Citric Acid Cycle in Microbacterium pygmaeum DSM 23142
Subsystem of EMBL GEMs Microbacterium pygmaeum DSM 23142, a genome-scale metabolic model of Microbacterium pygmaeum DSM 23142. It holds 14 reactions and 18 genes.
The model file names no subsystems; reactions are grouped by the subsystem or pathway that their identifiers have in BiGG, VMH, KEGG or MetaCyc, so a group may be only a fragment of its pathway.

1. Oxoglutarate dehydrogenase (dihydrolipoamide S-succinyltransferase), EC 2.3.1.61
   CoA + S Succinyldihydrolipoamide → Succinyl-CoA + Dihydrolipoamide  (cytosol)
   Genes: WP_091493952.1

2. Succinyl-CoA synthetase (ADP-forming), EC 6.2.1.5
   ATP + CoA + Succinate ⇌ ADP + Phosphate + Succinyl-CoA  (cytosol)
   Genes: WP_091492449.1 and WP_091492452.1

3. Fumarate reductase, EC 1.3.99.1
   2-Demethylmenaquinol 8 + Fumarate → 2-Demethylmenaquinone 8 + Succinate  (cytosol)
   Genes: (WP_091488950.1 and WP_091492269.1 and WP_091492271.1 and WP_091492274.1) or (WP_091492269.1 and WP_091492271.1 and WP_091492274.1 and WP_091494222.1)

4. Fumarase, EC 4.2.1.2
   Fumarate + H2O ⇌ L-Malate  (cytosol)
   Genes: WP_091489217.1

5. Malate dehydrogenase, EC 1.1.1.37
   L-Malate + NAD+ ⇌ H+ + NADH + Oxaloacetate  (cytosol)
   Genes: WP_091485098.1 or WP_091485222.1

6. Citrate synthase, EC 2.3.3.3
   Acetyl-CoA + H2O + Oxaloacetate → Citrate + CoA + H+  (cytosol)
   Genes: WP_091486886.1 or WP_091493730.1

7. Aconitase, EC 4.2.1.3
   Citrate ⇌ Isocitrate  (cytosol)
   Genes: WP_091490800.1

8. Isocitrate dehydrogenase (NADP), EC 1.1.1.42
   Isocitrate + NADP+ ⇌ 2-Oxoglutarate + CO2 + NADPH  (cytosol)
   Genes: WP_091494282.1

9. 2 oxoglutarate decarboxylase, EC 4.1.1.71
   2-Oxoglutarate + H+ → CO2 + Succinic semialdehyde  (cytosol)
   Genes: WP_091494146.1

10. Citrate lyase, EC 4.1.3.6
   Citrate → Acetate + Oxaloacetate  (cytosol)
   Genes: WP_091491047.1

11. Malate dehydrogenase (ubiquinone 8 as acceptor)
   L-Malate + Ubiquinone-8 → Oxaloacetate + Ubiquinol-8  (cytosol)
   Genes: WP_091488455.1

12. Malate dehydrogenase (menaquinone 8 as acceptor)
   L-Malate + Menaquinone 8 → Menaquinol 8 + Oxaloacetate  (cytosol)
   Genes: WP_091488455.1

13. Fumarate reductase
   Fumarate + Menaquinol 8 → Menaquinone 8 + Succinate  (cytosol)
   Genes: (WP_091488950.1 and WP_091492269.1 and WP_091492271.1 and WP_091492274.1) or (WP_091492269.1 and WP_091492271.1 and WP_091492274.1 and WP_091494222.1)

14. Succinate dehydrogenase, EC 1.3.5.1
   FADH2 + Fumarate → FAD + Succinate  (cytosol)
   Genes: (WP_091488950.1 and WP_091492269.1 and WP_091492271.1 and WP_091492274.1) or (WP_091492269.1 and WP_091492271.1 and WP_091492274.1 and WP_091494222.1)